A KEGG organism pathway
Organism: Marinomonas profundi (Prokaryotes > Bacteria > other Gammaproteobacteria > Marinomonas)
Derived from the reference map by orthology, which does not show that the pathway is active here.

[Reactions]
  D-Glucose 1-phosphate => dTDP-glucose. dTTP + D-Glucose 1-phosphate <=> Diphosphate + dTDP-glucose (R02328, EC 2.7.7.24). Catalysed by glucose-1-phosphate thymidylyltransferase: rfbA (J8N69_05440).
  dTDP-glucose => dTDP-4-oxo-6-deoxy-D-glucose. dTDP-glucose <=> dTDP-4-oxo-6-deoxy-D-glucose + H2O (R06513, EC 4.2.1.46). Catalysed by dTDP-glucose 4,6-dehydratase: rfbB (J8N69_05445).

The pathway described above: Acarbose and validamycin biosynthesis - Marinomonas profundi
KEGG pathway mprf00525
Class: Metabolism > Biosynthesis of other secondary metabolites
